Methionine biosynthesis in Kosmotoga olearia TBF 19.5.1

Genome GCF_000023325.1 (Thermotogota); 2 of 10 orthologous groups present.

- MetC, Cystathionine gamma-synthase (COG0626; EC 2.5.1.48): KOLE_RS02070 (WP_012744916.1, 395 aa)
  O-succinyl-L-homoserine + L-cysteine = L,L-cystathionine + succinate + H(+)
- MetK, S-adenosylmethionine synthetase (COG0192; EC 2.5.1.6): KOLE_RS01450 (WP_012744797.1, 394 aa)
  L-methionine + ATP + H2O = S-adenosyl-L-methionine + phosphate + diphosphate
Not found in this genome: ThrA (COG0460), MetA (COG1897), MET2 (COG2021), MET17 (COG2873), MetE (COG0620), MetH1 (COG0646), MetH2 (COG1410), MetK2 (COG1812)
